One subsystem of EMBL GEMs Stappia stellulata DSM 5886, a genome-scale metabolic model of Stappia stellulata DSM 5886: 18 reactions and 15 genes.
The model file names no subsystems; reactions are grouped by the subsystem or pathway that their identifiers have in BiGG, VMH, KEGG or MetaCyc, so a group may be only a fragment of its pathway.

1. Homoserine O trans acetylase, EC 2.3.1.31
   Acetyl-CoA + L-Homoserine <=> Coenzyme A + O Acetyl L homoserine  (cytosol)
   Genes: WP_029056866.1 or WP_084649952.1 or (WP_029057952.1 and WP_084649952.1)

2. O acetylhomoserine  thiol  lyase, EC 2.5.1.49
   Hydrogen sulfide + O Acetyl L homoserine => Acetate + H+ + L-Homocysteine  (cytosol)
   Genes: WP_029056866.1

3. Adenosylhomocysteinase, EC 3.3.1.1
   S-Adenosyl-L-homocysteine + H2O <=> Adenosine + L-Homocysteine  (cytosol)
   Genes: WP_029057724.1

4. Methionine synthase, EC 2.1.1.13
   5-Methyltetrahydrofolate + L-Homocysteine => H+ + L-Methionine + 5,6,7,8-Tetrahydrofolate  (cytosol)
   Genes: WP_029059003.1 or WP_029059706.1 or WP_084650375.1

5. Methionine adenosyltransferase, EC 2.5.1.6
   ATP + H2O + L-Methionine => S-Adenosyl-L-methionine + Phosphate + Diphosphate  (cytosol)
   Genes: WP_029057802.1

6. Cytosine 5 methyltransferase, EC 2.1.1.37
   S-Adenosyl-L-methionine + Cytosine <=> S-Adenosyl-L-homocysteine + H+ + 5-Methylcytosine  (cytosol)

7. Methionine g lyase, EC 4.4.1.11
   H2O + L-Methionine => 2-Oxobutanoate + Ammonium + Methanethiol  (cytosol)
   Genes: WP_037545993.1

8. Methionine oxidation (spontaneous)
   Hydrogen peroxide + L-Methionine => H2O + L-Methionine Sulfoxide  (cytosol)
   Genes: none (spontaneous)

9. L-methionine-S-oxide reductase, EC 1.8.4.14
   L-Methionine Sulfoxide + Reduced thioredoxin => H2O + L-Methionine + Oxidized thioredoxin  (cytosol)
   Genes: WP_029057720.1 and WP_029058689.1

10. Methionine oxidation 2 (spontaneous)
   Hydrogen peroxide + L-Methionine => H2O + L-methionine-R-sulfoxide  (cytosol)
   Genes: none (spontaneous)

11. L-methionine-R-sulfoxide reductase, EC 1.8.4.14
   L-methionine-R-sulfoxide + Reduced thioredoxin => H2O + L-Methionine + Oxidized thioredoxin  (cytosol)
   Genes: WP_029059856.1 or (WP_029057720.1 and WP_029059856.1)

12. METS, EC 2.1.1.13
   5-Methyltetrahydrofolate + L-Homocysteine => L-Methionine + 5,6,7,8-Tetrahydrofolate  (cytosol)
   Genes: WP_029059003.1

13. Homoserine O-succinyltransferase, EC 2.3.1.46
   L-Homoserine + Succinyl-CoA => Coenzyme A + O-Succinyl-L-homoserine  (cytosol)

14. O-succinylhomoserine lyase (L-cysteine), EC 2.5.1.48
   L-Cysteine + O-Succinyl-L-homoserine => L-Cystathionine + H+ + Succinate  (cytosol)
   Genes: WP_029056780.1 or WP_029056866.1 or (WP_029056780.1 and WP_029060096.1)

15. Cystathionine g lyase, EC 4.4.1.1
   L-Cystathionine + H2O => 2-Oxobutanoate + L-Cysteine + Ammonium  (cytosol)
   Genes: WP_029056780.1

16. Cystathionine b-lyase, EC 4.4.1.8
   L-Cystathionine + H2O => L-Homocysteine + Ammonium + Pyruvate  (cytosol)
   Genes: WP_029056866.1 or WP_029057335.1

17. O-succinylhomoserine lyase (H2S), EC 2.5.1.48
   Hydrogen sulfide + O-Succinyl-L-homoserine => H+ + L-Homocysteine + Succinate  (cytosol)
   Genes: WP_029056780.1 or WP_029056866.1

18. O succinylhomoserine lyase  elimination   reversible, EC 4.2.99.9
   H2O + O-Succinyl-L-homoserine => 2-Oxobutanoate + H+ + Ammonium + Succinate  (cytosol)
   Genes: WP_029056780.1 or (WP_029056780.1 and WP_029060096.1)

Subsystem: Methionine Metabolism